Organism: Asparagus officinalis
Source: MapMan bin assignment (PLAZA 5.0)

Ku70-Ku80 helicase complex (2):
evm.TU.AsparagusV1_06.1941.V1.1, evm.TU.AsparagusV1_01.1316.V1.1

KU-helicase-associated exonuclease (1):
evm.TU.AsparagusV1_04.292.V1.1

LIG4-XRCC4 ligase complex (2):
evm.TU.AsparagusV1_01.47.V1.1, evm.TU.AsparagusV1_03.2858.V1.1

Protein ADP-ribosyltransferase (1):
evm.TU.AsparagusV1_09.34.V1.1

MapMan bin: DNA damage response > nonhomologous end-joining (NHEJ) repair
Identifier: 14.4
Parent bin: DNA damage response
Child terms with annotated genes: DNA damage response > nonhomologous end-joining (NHEJ) repair > Ku70-Ku80 helicase complex (2); DNA damage response > nonhomologous end-joining (NHEJ) repair > KU-helicase-associated DNA exonuclease (WEX) (1); DNA damage response > nonhomologous end-joining (NHEJ) repair > LIG4-XRCC4 ligase complex (2); DNA damage response > nonhomologous end-joining (NHEJ) repair > protein ADP-ribosyltransferase (PARP3) (1)
